Regulon: LOC107778147 targets (part 1 of 2)
Species: Nicotiana tabacum
Database: PlantRegMap

Genes with the motif in their promoter (2811):
LOC107820090, LOC107813574, LOC107808414, LOC107774857, LOC107821504, LOC107797404, LOC107789400, LOC107813970, LOC107775358, LOC107776544, LOC107813409, LOC107793525, LOC107776149, LOC107788239, LOC107819845, LOC107776722, LOC107790079, LOC107822509, LOC107830255, LOC107781217, LOC107763678, LOC107804220, LOC107770614, LOC107810507, LOC107764588,
LOC107771949, LOC107782802, LOC107774269, LOC107805765, LOC107828607, LOC107766119, LOC107762882, LOC107762033, LOC107786298, LOC107785303, LOC107792246, LOC107821448, LOC107769795, LOC107790068, LOC107796597, LOC107775555, LOC107813141, LOC107784041, LOC107806153, LOC107810895, LOC107789252, LOC107763322, LOC107795929, LOC107805110, LOC107804034,
LOC107798586, LOC107775595, LOC107802586, LOC107799916, LOC107781766, LOC107819515, LOC107783120, LOC107764701, LOC107786080, LOC107807052, LOC107764797, LOC107811698, LOC107762387, LOC107809937, LOC107797029, LOC107786372, LOC107776430, LOC107770623, LOC107792725, LOC107810736, LOC107804912, LOC107791084, LOC107768137, LOC107776950, LOC107811872,
LOC107781014, LOC107781589, LOC107781467, LOC107812826, LOC107782430, LOC107804549, NitaCr106, LOC107801900, LOC107767159, LOC107806754, LOC107821515, LOC107774489, LOC107821336, LOC107784271, LOC107806054, LOC107829813, LOC107823645, LOC107765229, LOC107799939, LOC107766893, LOC107764793, LOC107832143, LOC107772459, LOC107771664, LOC107764258,
LOC107822804, LOC107814011, LOC107788179, LOC107807238, LOC107772171, LOC107776640, LOC107809952, LOC107766962, LOC107792582, LOC107777280, LOC107831296, LOC107780937, LOC107822704, LOC107794265, LOC107789855, LOC107799397, LOC107785027, LOC107794004, LOC107797028, LOC107768602, LOC107807214, LOC107821029, LOC107776706, LOC107819224, LOC107826853,
LOC107811750, LOC107828633, LOC107811387, LOC107788882, LOC107790432, LOC107800741, LOC107822090, LOC107812328, LOC107799673, LOC107803281, LOC107772905, LOC107798837, LOC107808393, LOC107767372, LOC107789403, LOC107783776, LOC107771338, LOC107820486, LOC107782109, LOC107766359, LOC107776175, LOC107765655, LOC107805508, LOC107791673, LOC107784640,
LOC107824572, LOC107825462, LOC107822634, LOC107817156, LOC107790851, LOC107796528, LOC107821668, LOC107802452, LOC107768314, LOC107784486, LOC107769486, LOC107796621, LOC107781336, LOC107765750, LOC107790219, LOC107785913, LOC107820732, LOC107783487, LOC107798500, LOC107813351, LOC107806886, TRNAS-AGA, LOC107796199, LOC107765393, LOC107771911,
LOC107778558, LOC107799356, LOC107777300, LOC107786709, LOC107791693, LOC107762343, LOC107798226, LOC107795560, LOC107762079, LOC107770704, LOC107823869, LOC107784093, LOC107803830, LOC107824070, LOC107810557, LOC107789511, LOC107762148, LOC107772033, LOC107801132, LOC107776664, LOC107819976, LOC107767574, LOC107794636, LOC107782166, LOC107777809,
LOC107828635, LOC107813908, LOC107799784, LOC107825298, LOC107762290, LOC107830694, LOC107832168, LOC107793062, orf107, LOC107793639, LOC107782515, LOC107794168, LOC107792353, LOC107761397, LOC107789169, LOC107773415, LOC107766462, LOC107782240, LOC107801529, LOC107764219, LOC107785416, LOC107785890, LOC107786652, LOC107801879, LOC107825833,
LOC107813228, LOC107801947, LOC107794536, LOC107771785, LOC107764281, LOC107762475, LOC107825132, LOC107773923, LOC107801109, LOC107817703, LOC107800002, LOC107778244, LOC107792029, LOC107831064, LOC107781460, LOC107769187, LOC107771405, LOC107815692, LOC107803574, LOC107814800, LOC107781047, LOC107792630, LOC107797047, LOC107829826, LOC107761878,
LOC107774556, LOC107809849, LOC107821740, LOC107822581, LOC107812178, LOC107792968, LOC107775051, LOC107784026, LOC107793578, LOC107820745, LOC107822001, LOC107761699, LOC107816065, LOC107768063, LOC107768977, LOC107796174, LOC107792215, LOC107820065, LOC107813709, LOC107796478, LOC107779011, LOC107820836, LOC107801098, LOC107805102, LOC107772468,
LOC107815186, LOC107780783, LOC107801630, LOC107790530, LOC107776848, LOC107791351, LOC107783309, LOC107770207, LOC107831088, LOC107797826, LOC107812784, LOC107820942, LOC107794298, LOC107763592, LOC107764190, LOC107785729, LOC107814204, LOC107819861, LOC107783374, LOC107813234, LOC107791791, LOC107772982, LOC107816122, LOC107795827, LOC107830052,
LOC107766448, LOC107782013, LOC107829376, LOC107810614, LOC107826551, LOC107788405, LOC107805768, LOC107780720, LOC107813645, LOC107771876, LOC107789750, LOC107794483, LOC107817433, LOC107808791, LOC107788692, LOC107804833, orf131b, LOC107806844, LOC107806072, LOC107822684, LOC107765283, LOC107818985, LOC107780870, LOC107799459, LOC107792372,
LOC107806442, LOC107763213, LOC107821920, LOC107818063, LOC107819855, LOC107770107, LOC107822059, LOC107826835, LOC107783839, LOC107761372, LOC107784912, LOC107767622, LOC107827363, LOC107823409, LOC107824798, LOC107815926, LOC107797108, LOC107760434, LOC107793925, LOC107799127, LOC107770347, LOC107775246, LOC107825428, LOC107820797, LOC107759912,
LOC107830080, LOC107786480, LOC107831668, LOC107828155, LOC107830051, LOC107767224, LOC107816260, LOC107816402, LOC107793090, LOC107831927, LOC107804884, LOC107774851, LOC107774486, LOC107801850, LOC107815158, LOC107780876, LOC107794065, LOC107806261, LOC107832615, LOC107781908, LOC107784602, LOC107797942, LOC107785635, LOC107813300, LOC107825359,
LOC107821174, LOC107786476, LOC107783543, LOC107768561, LOC107808334, LOC107808603, LOC107762761, TRNAA-UGC, LOC107764796, LOC107798408, LOC107828801, LOC107812144, LOC107820401, LOC107805820, LOC107831314, LOC107796130, LOC107771084, LOC107777806, LOC107832069, LOC107789567, LOC107815125, LOC107796069, LOC107771183, LOC107778575, LOC107808457,
LOC107827380, LOC107805096, LOC107829365, LOC107797714, LOC107824936, LOC107817793, LOC107806478, LOC107803251, LOC107763877, LOC107817521, LOC107787460, LOC107777974, LOC107815787, LOC107832770, LOC107763493, LOC107785619, LOC107821928, LOC107774581, LOC107769736, LOC107782133, LOC107791545, LOC107759732, LOC107789214, LOC107827300, LOC107762036,
LOC107831580, LOC107805584, LOC107818030, LOC107811621, LOC107765212, LOC107767601, LOC107825994, LOC107804428, LOC107775844, LOC107775967, LOC107816442, LOC107766353, LOC107776495, LOC107820405, LOC107790316, LOC107766809, LOC107774750, LOC107816252, LOC107801843, LOC107783527, TRNAR-CCU, LOC107794644, LOC107759290, LOC107831475, LOC107776754,
LOC107775589, LOC107804708, LOC107791793, LOC107826267, LOC107796565, LOC107792801, LOC107825622, LOC107768874, LOC107776050, LOC107772872, LOC107762722, LOC107818281, LOC107832462, TRNAR-UCG, LOC107811831, LOC107802358, LOC107812424, LOC107761499, LOC107779120, LOC107766036, LOC107761733, LOC107813840, LOC107820908, TRNAP-AGG, LOC107806099,
LOC107792203, TRNAE-CUC, LOC107770475, LOC107769025, trnI, LOC107825983, LOC107816142, LOC107776536, LOC107795521, LOC107773947, LOC107799146, LOC107765160, TRNAF-GAA, LOC107762854, LOC107791045, LOC107828703, LOC107828188, LOC107772529, LOC107828573, LOC107781454, LOC107777989, LOC107793340, LOC107821611, LOC107824927, LOC107813280,
LOC107790420, LOC107767099, LOC107775570, LOC107759914, LOC107787985, LOC107764802, LOC107794842, LOC107772604, LOC107761117, LOC107807639, LOC107774150, LOC107789772, LOC107820512, LOC107810131, LOC107831973, LOC107830685, LOC107799350, LOC107803463, LOC107789887, LOC107795511, LOC107791748, LOC107804338, LOC107763419, LOC107787288, LOC107829054,
LOC107818437, LOC107773566, LOC107784973, LOC107808208, LOC107772556, LOC107799226, LOC107784147, LOC107806419, LOC107817049, LOC107829043, LOC107817024, LOC107774690, LOC107784319, LOC107770525, rpoA, LOC107766563, LOC107782890, LOC107774024, LOC107782741, LOC107786471, LOC107813217, LOC107763228, LOC107785437, LOC107762685, LOC107772243,
LOC107818058, LOC107829234, LOC107813013, LOC107824511, LOC107771916, LOC107788498, LOC107816300, LOC107805416, LOC107800936, LOC107778212, LOC107810867, LOC107831570, LOC107762631, LOC107788166, LOC107769379, LOC107768414, LOC107804755, LOC107819547, LOC107780933, LOC107801235, LOC107832152, LOC107769354, LOC107813643, LOC107773561, LOC107800386,
LOC107779938, LOC107768495, LOC107785914, LOC107767083, LOC107808841, LOC107760054, LOC107806010, LOC107830228, LOC107805646, LOC107817399, LOC107829937, LOC107806514, LOC107815735, LOC107814826, LOC107789012, LOC107770755, LOC107780541, LOC107831055, LOC107822621, LOC107759992, LOC107820871, orf119c, LOC107759441, LOC107765191, LOC107779546,
LOC107784669, LOC107830101, LOC107812458, LOC107776792, LOC107815333, LOC107808589, LOC107793306, LOC107796765, LOC107817820, LOC107785069, LOC107815812, LOC107791952, LOC107759012, LOC107792755, LOC107815375, LOC107798467, LOC107759666, LOC107784338, LOC107820471, LOC107805298, LOC107801218, LOC107798731, LOC107811001, LOC107764879, LOC107791749,
LOC107803416, LOC107799545, LOC107802512, LOC107830298, LOC107775864, LOC107769690, LOC107816161, LOC107762574, LOC107828412, LOC107790041, LOC107760278, LOC107809265, LOC107828116, LOC107811871, LOC107776591, LOC107793413, LOC107775380, LOC107795849, LOC107812468, LOC107788803, LOC107790618, LOC107802668, LOC107827479, LOC107809217, LOC107760734,
LOC107798974, LOC107798386, LOC107772885, LOC107806647, LOC107803236, LOC107824867, LOC107830242, LOC107809337, LOC107778311, LOC107782181, LOC107777924, LOC107813791, LOC107826563, LOC107811958, LOC107796751, LOC107785533, LOC107802755, LOC107766794, LOC107825496, LOC107794399, LOC107817437, LOC107767645, LOC107806864, LOC107798947, LOC107760994,
LOC107831109, LOC107824822, LOC107804091, LOC107795288, LOC107759085, LOC107784675, LOC107826264, LOC107769220, LOC107828569, LOC107785874, LOC107759598, LOC107827488, LOC107796749, LOC107778582, LOC107826413, LOC107819738, LOC107799412, LOC107827711, LOC107825030, LOC107830761, LOC107781639, LOC107798643, LOC107827820, LOC107775664, LOC107813902,
LOC107812355, LOC107830438, LOC107815584, LOC107778959, LOC107817816, LOC107767356, LOC107825986, LOC107776036, LOC107831521, LOC107760209, LOC107766179, LOC107804898, LOC107827066, LOC107814186, LOC107794948, LOC107782521, LOC107801532, LOC107795549, LOC107816901, LOC107759272, LOC107832469, LOC107762210, LOC107822694, LOC107808182, LOC107808869,
LOC107812943, LOC107820181, LOC107760752, LOC107783027, LOC107775883, LOC107774812, LOC107761367, LOC107820987, LOC107767525, LOC107826101, LOC107787033, LOC107766193, LOC107763301, LOC107809987, LOC107792112, LOC107760112, LOC107816362, LOC107792490, LOC107793513, LOC107769746, LOC107782141, LOC107819465, LOC107810875, LOC107825043, LOC107799773,
LOC107764624, LOC107788909, LOC107765074, LOC107767064, LOC107811654, LOC107810190, LOC107783872, LOC107764943, LOC107777337, LOC107791104, LOC107804246, LOC107769544, LOC107766358, LOC107788205, LOC107822772, LOC107795073, LOC107760012, LOC107808133, LOC107764579, LOC107769896, LOC107791695, LOC107806297, LOC107760373, LOC107822255, LOC107804981,
LOC107776938, LOC107821161, LOC107807373, LOC107813250, LOC107831153, LOC107794067, LOC107830316, LOC107827485, LOC107792731, LOC107803540, LOC107813019, LOC107815595, LOC107784188, LOC107769620, LOC107817096, LOC107798117, LOC107804945, LOC107762640, LOC107822127, LOC107771358, LOC107830327, LOC107829205, LOC107768776, LOC107760499, LOC107825136,
LOC107786706, LOC107830359, LOC107763337, LOC107821507, LOC107775509, LOC107831988, LOC107789469, LOC107788388, LOC107789086, LOC107827999, LOC107814887, LOC107784069, LOC107770745, LOC107778456, LOC107806367, LOC107775125, LOC107777876, LOC107807170, LOC107811942, TRNAN-GUU, LOC107772622, LOC107818623, LOC107819158, LOC107806965, LOC107780949,
LOC107796837, LOC107788950, LOC107785462, LOC107773909, LOC107770946, LOC107825231, LOC107804693, LOC107774320, LOC107800389, LOC107817131, LOC107776217, LOC107823164, LOC107775114, LOC107805912, LOC107823171, LOC107759361, LOC107829954, LOC107814923, LOC107769102, LOC107759275, LOC107805678, LOC107793564, LOC107794695, LOC107823140, LOC107830190,
LOC107773189, LOC107826918, LOC107798808, LOC107795081, LOC107786424, LOC107827938, LOC107801163, LOC107817757, LOC107815255, LOC107817842, LOC107824893, LOC107803667, LOC107792266, LOC107765545, LOC107813032, LOC107810019, LOC107763961, LOC107767098, LOC107808500, LOC107794574, LOC107778135, LOC107829069, LOC107808260, LOC107784046, LOC107813898,
LOC107794991, rpl22, LOC107824721, LOC107781601, LOC107792387, LOC107777527, LOC107812555, LOC107821446, LOC107776750, LOC107806590, LOC107791713, LOC107768756, LOC107816127, LOC107800116, LOC107773978, LOC107832001, LOC107761588, LOC107819016, LOC107783266, LOC107786353, LOC107799448, LOC107807893, LOC107828865, LOC107771214, LOC107795855,
LOC107771481, LOC107806854, LOC107825644, LOC107799693, LOC107815797, LOC107805151, LOC107787386, LOC107816600, LOC107820595, LOC107778964, LOC107824273, LOC107774177, LOC107774979, LOC107786983, LOC107761438, LOC107766557, orf119a, LOC107769325, LOC107763119, LOC107831252, LOC107816084, LOC107774596, LOC107825164, LOC107798420, LOC107824809,
LOC107831091, LOC107810317, LOC107799227, LOC107826862, LOC107776807, LOC107788585, LOC107820288, LOC107798987, LOC107768701, LOC107781201, LOC107789870, LOC107771630, LOC107825539, LOC107796731, LOC107811130, LOC107787204, LOC107770947, orf102a, LOC107809117, LOC107795124, LOC107811613, LOC107801199, LOC107801952, LOC107791975, LOC107829008,
LOC107823592, LOC107805158, LOC107818303, LOC107825749, LOC107769059, LOC107819906, LOC107793064, LOC107823903, LOC107823609, LOC107775870, LOC107806683, LOC107775713, LOC107807413, LOC107827078, LOC107803001, LOC107800239, LOC107788059, LOC107792031, LOC107825110, LOC107829833, LOC107779660, LOC107774010, LOC107784270, LOC107792818, LOC107771605,
LOC107804177, LOC107786452, LOC107792765, LOC107769884, LOC107799995, LOC107769136, LOC107775639, LOC107778412, TRNAG-GCC, LOC107789994, LOC107804216, LOC107811369, LOC107789215, LOC107769735, LOC107804027, LOC107822720, LOC107831493, LOC107819109, LOC107813717, LOC107777574, LOC107765761, LOC107771765, LOC107803757, LOC107782644, LOC107807305,
LOC107802372, LOC107784440, LOC107808792, LOC107803648, LOC107830643, LOC107796653, LOC107788410, LOC107826719, LOC107812686, LOC107768266, LOC107801816, LOC107768024, LOC107784347, LOC107758909, LOC107763113, LOC107766144, LOC107781317, LOC107815704, LOC107811131, LOC107796761, LOC107808398, LOC107784791, LOC107832249, LOC107826743, LOC107831730,
LOC107773643, LOC107764752, LOC107762482, LOC107832604, LOC107766596, LOC107810796, LOC107770967, LOC107820120, LOC107765467, LOC107801777, LOC107797848, LOC107805233, LOC107779588, LOC107802650, LOC107826445, LOC107797664, LOC107774647, LOC107796967, LOC107814488, LOC107761775, LOC107829563, LOC107790841, LOC107805035, LOC107787531, LOC107812973,
LOC107823715, LOC107786685, LOC107772005, LOC107786752, LOC107766963, LOC107823091, LOC107811766, LOC107774244, LOC107828108, LOC107800128, LOC107808902, LOC107782945, LOC107779065, LOC107803284, LOC107795647, LOC107808879, LOC107803702, LOC107816611, LOC107821626, LOC107782152, LOC107815982, LOC107818721, LOC107789738, LOC107797060, LOC107795926,
LOC107822085, LOC107770890, LOC107777228, LOC107827252, LOC107794539, LOC107830248, LOC107832182, LOC107798330, LOC107766286, LOC107794066, LOC107825447, LOC107831513, LOC107825531, LOC107789598, LOC107787312, LOC107790616, LOC107812208, LOC107802858, LOC107827386, LOC107820549, LOC107815866, LOC107819029, LOC107787581, LOC107828037, LOC107798052,
LOC107764231, LOC107762227, LOC107769485, LOC107803169, LOC107780744, LOC107825476, LOC107765867, LOC107815026, LOC107807465, LOC107784104, LOC107806009, LOC107780208, LOC107796657, LOC107790807, LOC107793682, LOC107818005, LOC107790518, LOC107790726, LOC107822044, LOC107818771, LOC107802077, LOC107765897, LOC107760683, LOC107830020, LOC107805769,
LOC107767684, LOC107810149, LOC107812521, LOC107767556, LOC107832135, LOC107762877, LOC107792493, LOC107779494, LOC107804651, LOC107799469, LOC107810655, LOC107760614, LOC107775153, LOC107826587, LOC107792198, LOC107790107, LOC107832179, LOC107797012, LOC107782787, LOC107760454, LOC107811537, LOC107761297, LOC107821752, LOC107760047, LOC107821028,
LOC107798027, LOC107819459, LOC107805793, LOC107806390, LOC107767046, LOC107774729, LOC107826914, LOC107774415, LOC107772508, LOC107799213, LOC107776461, LOC107764704, LOC107832133, LOC107828303, LOC107789171, LOC107827807, LOC107762155, LOC107760639, LOC107775149, LOC107802214, LOC107818438, LOC107782021, LOC107802723, LOC107828893, LOC107832297,
LOC107763196, LOC107791919, LOC107806758, LOC107770814, LOC107789739, LOC107764554, LOC107810005, LOC107770927, LOC107818394, LOC107819068, LOC107804021, LOC107814054, LOC107772399, LOC107786812, LOC107773132, LOC107789224, LOC107792814, LOC107760369, LOC107765338, LOC107779027, LOC107792305, LOC107790083, LOC107771981, LOC107785963, LOC107768606,
LOC107799933, LOC107800040, LOC107802426, LOC107807813, LOC107823077, LOC107781418, LOC107812306, LOC107815064, LOC107823892, LOC107826484, LOC107805966, LOC107791680, LOC107796829, LOC107771241, LOC107772609, LOC107814152, LOC107769967, LOC107795997, LOC107767675, LOC107824732, LOC107825850, LOC107772208, LOC107793198, LOC107772165, LOC107785170,
LOC107789133, LOC107816932, LOC107807594, LOC107828505, LOC107796398, LOC107832489, LOC107806679, LOC107829817, LOC107770877, LOC107804186, LOC107791866, LOC107784073, LOC107812821, LOC107830744, LOC107784064, LOC107809139, LOC107824257, LOC107782786, LOC107770656, LOC107792480, LOC107787954, LOC107793590, LOC107812741, LOC107825515, LOC107806226,
LOC107815456, LOC107800674, LOC107774123, LOC107769353, LOC107770980, LOC107794935, LOC107807270, LOC107824010, LOC107829460, LOC107794977, LOC107763793, LOC107768179, LOC107781703, LOC107766405, LOC107781115, LOC107778066, LOC107801006, LOC107762869, LOC107813855, LOC107772530, LOC107824225, LOC107801111, LOC107795976, LOC107793390, LOC107817692,
LOC107774181, LOC107787938, LOC107812317, LOC107780197, LOC107830835, LOC107759408, LOC107769023, LOC107797259, LOC107778868, LOC107774108, LOC107796790, LOC107792976, LOC107788492, LOC107804699, LOC107808502, LOC107818931, LOC107816174, LOC107766573, LOC107771993, LOC107776766, LOC107780954, LOC107771059, LOC107762470, LOC107763035, LOC107800909,
LOC107826319, LOC107767402, LOC107803767, LOC107825993, LOC107800988, LOC107790633, LOC107816834, LOC107811365, LOC107768813, LOC107827823, LOC107787533, LOC107802673, LOC107792410, LOC107767909, LOC107824714, LOC107769513, LOC107798568, LOC107831129, LOC107781166, LOC107827782, LOC107759844, LOC107770261, LOC107784023, LOC107797752, LOC107815312,
LOC107780038, LOC107828795, LOC107762181, LOC107808017, LOC107806460, LOC107826368, LOC107812751, LOC107803812, LOC107784260, LOC107771609, LOC107814877, LOC107823127, LOC107765830, LOC107768726, LOC107811187, LOC107798078, LOC107765814, LOC107785065, LOC107782262, LOC107820232, LOC107793210, LOC107789257, LOC107813322, LOC107780619, LOC107787988,
LOC107760200, LOC107776416, LOC107814444, LOC107791442, LOC107801356, LOC107825454, LOC107832104, LOC107775625, LOC107820164, LOC107775720, LOC107812223, LOC107814645, LOC107764450, LOC107780457, LOC107788025, LOC107818214, LOC107776529, LOC107817683, LOC107765402, LOC107814025, LOC107775926, LOC107780013, LOC107759825, LOC107800879, LOC107814813,
LOC107772903, LOC107808130, LOC107759152, LOC107795385, LOC107781561, LOC107799737, LOC107812228, LOC107827416, LOC107813063, LOC107773066, LOC107760667, LOC107780978, LOC107803291, LOC107822682, LOC107780676, LOC107789308, LOC107826262, LOC107784788, LOC107775157, LOC107780854, LOC107831646, LOC107785089, LOC107791493, LOC107830095, LOC107788057,
LOC107791405, LOC107781099, orf162, LOC107825569, LOC107806289, LOC107774820, LOC107831619, LOC107759317, LOC107830195, LOC107781829, LOC107777628, LOC107815181, LOC107816316, LOC107781506, LOC107810608, LOC107784593, LOC107762315, LOC107817431, LOC107810473, LOC107781933, LOC107812040, LOC107761309, LOC107783471, LOC107819024, LOC107828548
